# Propanoate metabolism - Acinetobacter shaoyimingii
KEGG pathway asha00640
Organism: Acinetobacter shaoyimingii (Prokaryotes > Bacteria > other Gammaproteobacteria > Acinetobacter)
Genes are placed on KEGG's reference pathway by orthology. The organism may not use every step.
Class: Metabolism > Carbohydrate metabolism

## Methylcitrate cycle (module M00982, complete in this genome)
1. Oxaloacetate + Propanoyl-CoA <=> 2-Methylcitrate. 2-Methylcitrate + CoA <=> Propanoyl-CoA + Oxaloacetate + H2O (R00931, EC 2.3.3.5). Catalysed by 2-methylcitrate synthase: prpC (G8E00_08700).
2. 2-Methylcitrate => 2-Methyl-trans-aconitate. 2-Methylcitrate <=> 2-Methyl-trans-aconitate + H2O (R11263, EC 4.2.1.117). Catalysed by 2-methylcitrate dehydratase (2-methyl-trans-aconitate forming): acnD (G8E00_12985).
3. 2-Methyl-trans-aconitate <=> (Z)-But-2-ene-1,2,3-tricarboxylate (R11264, EC 5.3.3.-). Catalysed by 2-methylaconitate isomerase: prpF (G8E00_12005).
4. (Z)-But-2-ene-1,2,3-tricarboxylate <=> (2S,3R)-3-Hydroxybutane-1,2,3-tricarboxylate. (2S,3R)-3-Hydroxybutane-1,2,3-tricarboxylate <=> (Z)-But-2-ene-1,2,3-tricarboxylate + H2O (R04425, EC 4.2.1.99). Catalysed by aconitate hydratase 2 / 2-methylisocitrate dehydratase: G8E00_09715.
5. (2S,3R)-3-Hydroxybutane-1,2,3-tricarboxylate <=> Succinate. (2S,3R)-3-Hydroxybutane-1,2,3-tricarboxylate <=> Pyruvate + Succinate (R00409, EC 4.1.3.30). Catalysed by methylisocitrate lyase: prpB (G8E00_08705).
6. Succinate => Fumarate. Quinone + Succinate <=> Hydroquinone + Fumarate (R02164, EC 1.3.5.1). Catalysed by succinate dehydrogenase flavoprotein subunit: G8E00_05045; succinate dehydrogenase iron-sulfur subunit: G8E00_05050; succinate dehydrogenase cytochrome b subunit: sdhC (G8E00_05035); succinate dehydrogenase membrane anchor subunit: sdhD (G8E00_05040).
7. Fumarate => (S)-Malate. (S)-Malate <=> Fumarate + H2O (R01082, EC 4.2.1.2). Catalysed by fumarate hydratase, class I: G8E00_02865; fumarate hydratase, class II: fumC (G8E00_08300).
8. (S)-Malate => Oxaloacetate. (S)-Malate + NAD+ <=> Oxaloacetate + NADH + H+ (R00342, EC 1.1.1.37). Catalysed by malate dehydrogenase: G8E00_13800. Alternatively: (S)-Malate + Quinone <=> Oxaloacetate + Hydroquinone (R00361, EC 1.1.5.4). Catalysed by malate dehydrogenase (quinone): mqo (G8E00_09685).

## Further reactions
Propanoyl-CoA <=> Propenoyl-CoA. Electron-transferring flavoprotein + Propanoyl-CoA <=> Reduced electron-transferring flavoprotein + Propenoyl-CoA (R04432, EC 1.3.8.1). Catalysed by butyryl-CoA dehydrogenase: G8E00_07800.
Propenoyl-CoA <=> 3-Hydroxypropionyl-CoA. 3-Hydroxypropionyl-CoA <=> Propenoyl-CoA + H2O (R03045, EC 4.2.1.17). Catalysed by enoyl-CoA hydratase: G8E00_07805, G8E00_07690; 3-hydroxyacyl-CoA dehydrogenase / enoyl-CoA hydratase / 3-hydroxybutyryl-CoA epimerase: G8E00_03630; 3-hydroxyacyl-CoA dehydrogenase / enoyl-CoA hydratase / 3-hydroxybutyryl-CoA epimerase / enoyl-CoA isomerase: fadB (G8E00_14580).
3-Oxopropanoate => Acetyl-CoA. 3-Oxopropanoate + CoA + NAD+ <=> Acetyl-CoA + CO2 + NADH + H+ (R00705, EC 1.2.1.18, 1.2.1.27). Catalysed by malonate-semialdehyde dehydrogenase (acetylating) / methylmalonate-semialdehyde dehydrogenase: G8E00_07785.
3-Oxopropanoate => Acetyl-CoA. 3-Oxopropanoate + CoA + NADP+ <=> Acetyl-CoA + CO2 + NADPH + H+ (R00706, EC 1.2.1.18). Catalysed by malonate-semialdehyde dehydrogenase (acetylating) / methylmalonate-semialdehyde dehydrogenase: G8E00_07785.
Propanoyl-CoA <=> Propionyladenylate. Propionyladenylate + CoA <=> AMP + Propanoyl-CoA (R00926, EC 6.2.1.1). Catalysed by acetyl-CoA synthetase: acs (G8E00_01045), G8E00_07795.
Propionyladenylate <=> Propanoate. ATP + Propanoate <=> Diphosphate + Propionyladenylate (R01354, EC 6.2.1.1). Catalysed by acetyl-CoA synthetase: acs, G8E00_07795.
Propanoyl phosphate <=> Propanoyl-CoA. Propanoyl-CoA + Orthophosphate <=> Propanoyl phosphate + CoA (R00921, EC 2.3.1.8). Catalysed by phosphate acetyltransferase: pta (G8E00_02875).
Enzyme N6-(dihydrolipoyl)lysine => Enzyme N6-(lipoyl)lysine. Enzyme N6-(dihydrolipoyl)lysine + NAD+ <=> Enzyme N6-(lipoyl)lysine + NADH + H+ (R07618, EC 1.8.1.4). Catalysed by dihydrolipoyl dehydrogenase: lpdA (G8E00_05065), lpdA (G8E00_05195), G8E00_13730.
Propanoate <=> Propanoyl phosphate. ATP + Propanoate <=> ADP + Propanoyl phosphate (R01353, EC 2.7.2.1). Catalysed by acetate kinase: G8E00_02880.
Acetyl-CoA => Malonyl-CoA. ATP + Acetyl-CoA + HCO3- <=> ADP + Orthophosphate + Malonyl-CoA (R00742, EC 6.4.1.2). Catalysed by acetyl-CoA carboxylase, biotin carboxylase subunit: accC (G8E00_08360); acetyl-CoA carboxylase carboxyl transferase subunit alpha: G8E00_03330; acetyl-CoA carboxylase carboxyl transferase subunit beta: G8E00_03690; acetyl-CoA carboxylase biotin carboxyl carrier protein: accB (G8E00_08355).
(S)-Methylmalonate semialdehyde => Propanoyl-CoA. (S)-Methylmalonate semialdehyde + CoA + NAD+ <=> Propanoyl-CoA + CO2 + NADH + H+ (R00935, EC 1.2.1.27). Catalysed by malonate-semialdehyde dehydrogenase (acetylating) / methylmalonate-semialdehyde dehydrogenase: G8E00_07785.
Succinate <=> Succinyl-CoA. ATP + Succinate + CoA <=> ADP + Orthophosphate + Succinyl-CoA (R00405, EC 6.2.1.5). Catalysed by succinyl-CoA synthetase alpha subunit: sucD (G8E00_05075); succinyl-CoA synthetase beta subunit: sucC (G8E00_05070).

## Modules complete in this genome
Methylcitrate cycle (M00982)
